Ligand: ENSOARG00020031512
Organism: Ovis aries

Receptors in cell-cell communication lists:
- ENSOARG00020014480: listed by ConnectomeDB2025; inferred from the human pair; PMID 19283782